Formation of the ternary complex, and subsequently, the 43S complex

Organism: Caenorhabditis elegans
Source: Reactome R-CEL-72695

Inferred computationally, by protein orthology, from the curated human pathway; names of forms and residue numbers follow that pathway's proteins.

Part of: Cap-dependent Translation Initiation

PMID: 429297, 1104615, 641056, 592399

Steps in order:

Step 1. De novo formation of eIF2:GTP
Inputs: EIF2S1:EIF2S2:EIF2S3 + GTP
Outputs: eIF2:GTP
Location: cytosol
Where:
  EIF2S1:EIF2S2:EIF2S3 = complex of eif-2alpha, eif-2gamma, eif-2beta
  eIF2:GTP = complex of EIF2S1:EIF2S2:EIF2S3, GTP
PMID: 1104615
Next: step 2

Step 2. Met-tRNAi binds to eIF2:GTP to form the ternary complex
Inputs: eIF2:GTP + Met-tRNAi
Outputs: ternary complex
Location: cytosol
Activated by: GTP
Where:
  ternary complex = complex of eIF2:GTP, Met-tRNAi
PMID: 1104615
Follows, from another pathway: eIF2 activation (in Recycling of eIF2:GDP)
Next: step 3

Step 3. Formation of the 43S pre-initiation complex
Inputs: ternary complex + 40S:eIF3:eIF1A
Outputs: 43S complex
Location: cytosol
Where:
  40S:eIF3:eIF1A = complex of eif-1.a, 40S ribosomal complex, eIF3 subunits complex
  40S ribosomal complex = complex of rps-24, rps-8, rps-2, rps-6, rps-15, rps-10, Ghost homologue of 18S rRNA, rps-4, rps-14, rps-28, rps-23, rps-19, rps-29, rps-26, rps-7, rps-21, rps-5, rps-12, rps-13, rps-16, rps-20, Ghost homologue of RPS27A(77-156), rps-3, rpsa-1, rps-25, rps-9, rps-3A, rps-11, rps-15a, rps-27, rps-17, rps-18, Homologues of FAU
  Homologues of FAU = any of FAU (F52C6.2), FAU (C16C8.14), FAU (C16C8.16), FAU (C16C8.4)
  eIF3 subunits complex = complex of egl-45, eif-3.E, eif-3.G, eif-3.K, eif-3.F, eif-3.I, eif-3.H, eif-3.B, eif-3.C, eif-3.D, cif-1, eif-3.L, eif-3.j
  43S complex = complex of eif-1.a, ternary complex, 40S ribosomal complex, eIF3 subunits complex
PMID: 429297, 641056, 592399

Participating genes (51): C16C8.14, C16C8.16, C16C8.4, F52C6.2, cif-1, egl-45, eif-1.A, eif-2alpha, eif-2beta, eif-2gamma, eif-3.B, eif-3.C, eif-3.D, eif-3.E, eif-3.F, eif-3.G, eif-3.H, eif-3.I, eif-3.J, eif-3.K, eif-3.L, rps-10, rps-11, rps-12, rps-13, rps-14, rps-15, rps-15A, rps-16, rps-17, rps-18, rps-19, rps-2, rps-20, rps-21, rps-23, rps-24, rps-25, rps-26, rps-27, rps-28, rps-29, rps-3, rps-3A, rps-4, rps-5, rps-6, rps-7, rps-8, rps-9, rpsa-1